Organism: Aethionema arabicum
Source: PlantRegMap
Method: promoter scan with the factor's binding motif, no further support

Genes with the motif in their promoter (1892):
AA93G00061, AA996G00004, AA30G00228, AA503G00001, AA102G00045, AA44G00537, AA15G00098, AA30G00358, AA39G00636, AA87G00067, AA15G00055, AA39G00171, AA21G00480, AA31G00645, AA122G00003, AA2225G00001, AA14G00080, AA4G00285, AA468G00004, AA19G00109, AA39G00073, AA102G00057, AA53G00903, AA15G00295, AA57G00065,
AA6G00042, AA9G00024, AA44G00697, AA40G00413, AA40G00539, AA61G00165, AA16G00020, AA15G00041, AA26G00715, AA21G00555, AA6G00185, AA79G00018, AA75G00005, AA40G00279, AA32G00590, AA96G00142, AA39G00487, AA50G00037, AA53G01389, AA12G00093, AA74G00012, AA31G00704, AA31G00393, AA32G01051, AA22G00049,
AA31G00481, AA39G00482, AA32G00321, AA57G00177, AA32G00635, AA12G00008, AA4G00223, AA87G00233, AA10G00202, AA9G00050, AA32G00351, AA30G00377, AA263G00005, AA6G00123, AA65G00350, AA44G00149, AA29G00224, AA58G00035, AA93G00009, AA2G00168, AA31G00201, AA40G00483, AA29G00118, AA4G00188, AA29G00298,
AA2G00178, AA3G00131, AA32G00630, AA105G00035, AA10G00487, AA304G00009, AA81G00021, AA40G00135, AA123G00172, AA74G00028, AA53G00993, AA57G00435, AA4G00127, AA19G00049, AA16G00033, AA37G00168, AA75G00012, AA93G00052, AA38G00106, AA61G00491, AA61G00448, AA40G00315, AA44G00036, AA29G00087, AA15G00193,
AA255G00007, AA39G00723, AA77G00030, AA39G00166, AA18G00094, AA40G00216, AA30G00210, AA102G00183, AA15G00307, AA37G00112, AA32G00737, AA30G00356, AA40G00253, AA53G00199, AA65G00318, AA102G00322, AA39G00351, AA27G00065, AA5G00122, AA167G00001, AA39G00001, AA123G00054, AA27G00194, AA31G00874, AA247G00005,
AA39G00158, AA39G00607, AA36G00004, AA1290G00001, AA32G00908, AA21G00349, AA4G00272, AA9G00055, AA44G00427, AA53G00026, AA47G00020, AA203G00005, AA191G00001, AA93G00266, AA51G00036, AA21G00460, AA61G00014, AA10G00264, AA57G00360, AA31G00149, AA26G00192, AA93G00027, AA4G00257, AA10G00265, AA96G00006,
AA40G00495, AA3G00062, AA25G00099, AA26G00502, AA128G00011, AA57G00338, AA102G00281, AA39G00590, AA20G00061, AA31G00662, AA10G00208, AA70G00017, AA127G00016, AA6G00057, AA47G00025, AA31G00767, AA18G00052, AA57G00181, AA30G00193, AA17G00069, AA44G00003, AA53G00542, AA29G00181, AA40G00542, AA26G00580,
AA15G00271, AA13G00120, AA15G00138, AA2G00029, AA46G00077, AA60G00221, AA93G00055, AA54G00168, AA13G00065, AA36G00016, AA40G00290, AA81G00030, AA26G00019, AA54G00212, AA35G00036, AA40G00249, AA31G00684, AA123G00027, AA40G00481, AA39G00679, AA102G00021, AA53G00823, AA57G00110, AA46G00113, AA123G00165,
AA39G00079, AA123G00156, AA118G00028, AA57G00500, AA217G00001, AA16G00069, AA39G00813, AA96G00024, AA91G00010, AA29G00164, AA60G00187, AA89G00053, AA32G01218, AA11G00103, AA4G00213, AA31G00115, AA43G00009, AA87G00023, AA102G00339, AA36G00015, AA8G00107, AA21G00162, AA15G00302, AA12G00051, AA11G00108,
AA15G00200, AA10G00381, AA39G00222, AA5G00153, AA39G00202, AA44G00052, AA5G00287, AA79G00039, AA40G00480, AA31G00503, AA39G00061, AA2236G00001, AA31G00126, AA232G00006, AA31G00512, AA40G00062, AA53G00762, AA31G00553, AA32G00447, AA8G00022, AA4G00269, AA57G00512, AA43G00015, AA1G00008, AA30G00274,
AA93G00001, AA81G00059, AA5G00212, AA44G00049, AA61G00127, AA75G00040, AA1G00052, AA40G00658, AA58G00010, AA25G00006, AA6G00170, AA76G00022, AA54G00349, AA41G00053, AA97G00021, AA15G00264, AA57G00040, AA29G00201, AA26G00146, AA39G00329, AA37G00167, AA31G00001, AA54G00191, AA955G00001, AA26G00817,
AA10G00416, AA26G00091, AA53G00337, AA4G00202, AA1305G00002, AA139G00006, AA3G00227, AA10G00140, AA634G00007, AA39G00108, AA17G00010, AA113G00014, AA35G00054, AA32G00305, AA5G00039, AA53G01191, AA39G00754, AA26G00786, AA118G00057, AA53G01196, AA31G00829, AA3G00199, AA53G01260, AA5G00009, AA44G00093,
AA40G00187, AA30G00230, AA53G00992, AA31G00858, AA53G00832, AA12G00035, AA53G00994, AA61G00263, AA39G00635, AA114G00014, AA19G00056, AA1G00171, AA116G00006, AA6G00144, AA32G00011, AA102G00001, AA12G00010, AA19G00271, AA21G00046, AA96G00021, AA32G00162, AA390G00001, AA31G00551, AA3G00009, AA188G00004,
AA44G00455, AA93G00002, AA18G00072, AA4G00088, AA31G00452, AA12G00002, AA93G00123, AA33G00050, AA32G01104, AA32G01195, AA56G00043, AA33G00041, AA53G00873, AA31G00398, AA7G00035, AA60G00055, AA44G00274, AA30G00244, AA8G00217, AA11G00083, AA832G00004, AA44G00146, AA198G00011, AA8G00211, AA123G00026,
AA26G00608, AA44G00164, AA40G00130, AA109G00003, AA93G00051, AA123G00073, AA3G00236, AA32G00832, AA3G00275, AA133G00013, AA2G00028, AA31G00273, AA2G00219, AA104G00012, AA116G00005, AA4G00006, AA17G00094, AA44G00015, AA8G00306, AA60G00071, AA44G00098, AA21G00186, AA21G00266, AA39G00251, AA78G00003,
AA4G00328, AA53G01231, AA32G00464, AA67G00010, AA1G00066, AA18G00012, AA31G00464, AA57G00504, AA57G00067, AA301G00001, AA53G00912, AA57G00461, AA61G00597, AA21G00415, AA55G00045, AA167G00003, AA4G00265, AA79G00023, AA2G00243, AA6G00278, AA20G00060, AA31G00236, AA16G00074, AA40G00039, AA102G00320,
AA53G01063, AA102G00319, AA31G00447, AA46G00106, AA43G00033, AA32G01239, AA56G00012, AA93G00218, AA46G00075, AA31G00693, AA54G00130, AA2G00102, AA53G01192, AA26G00819, AA31G00680, AA53G00849, AA61G00433, AA32G00436, AA44G00280, AA54G00403, AA65G00130, AA29G00106, AA26G00054, AA9G00037, AA11G00106,
AA93G00108, AA39G00561, AA40G00337, AA29G00166, AA44G00458, AA5G00001, AA32G01175, AA44G00500, AA33G00141, AA39G00549, AA14G00084, AA6G00231, AA32G00247, AA57G00132, AA9G00048, AA19G00309, AA30G00251, AA54G00311, AA43G00124, AA10G00184, AA21G00450, AA30G00030, AA32G01228, AA8G00318, AA61G00617,
AA16G00024, AA68G00029, AA44G00570, AA19G00041, AA10G00402, AA160G00007, AA25G00134, AA27G00214, AA21G00004, AA119G00023, AA40G00154, AA134G00008, AA39G00289, AA31G00286, AA39G00262, AA23G00054, AA580G00001, AA9G00043, AA31G00667, AA123G00014, AA19G00200, AA30G00124, AA57G00268, AA26G00282, AA57G00447,
AA71G00024, AA26G00827, AA61G00022, AA89G00009, AA7G00146, AA44G00566, AA139G00008, AA2G00133, AA53G01036, AA626G00005, AA29G00009, AA24G00007, AA31G00890, AA11G00001, AA626G00002, AA53G00552, AA40G00171, AA31G00719, AA31G00357, AA13G00043, AA25G00147, AA31G00348, AA43G00084, AA3G00164, AA26G00808,
AA53G01193, AA19G00195, AA157G00006, AA87G00083, AA6G00102, AA44G00217, AA90G00060, AA44G00095, AA53G00778, AA40G00479, AA31G00524, AA43G00095, AA53G00605, AA44G00092, AA32G00002, AA25G00146, AA65G00064, AA20G00092, AA21G00355, AA87G00247, AA47G00031, AA53G01235, AA57G00271, AA60G00256, AA123G00010,
AA32G00475, AA61G00681, AA57G00457, AA40G00311, AA33G00244, AA39G00407, AA74G00004, AA29G00259, AA44G00397, AA26G00020, AA25G00136, AA3G00048, AA5G00051, AA12G00017, AA60G00278, AA60G00286, AA62G00014, AA19G00004, AA21G00286, AA44G00698, AA25G00135, AA10G00111, AA46G00119, AA53G00415, AA19G00422,
AA21G00076, AA87G00256, AA26G00041, AA3G00240, AA13G00126, AA53G01329, AA39G00241, AA53G00622, AA25G00069, AA137G00001, AA32G00494, AA55G00056, AA46G00104, AA88G00010, AA53G00612, AA29G00333, AA484G00001, AA1649G00003, AA57G00054, AA40G00454, AA44G00666, AA17G00026, AA12G00058, AA6G00237, AA61G00662,
AA11G00004, AA40G00677, AA50G00047, AA31G00855, AA1G00113, AA16G00001, AA19G00480, AA32G00161, AA228G00008, AA38G00063, AA26G00272, AA1G00035, AA29G00321, AA10G00393, AA40G00412, AA54G00178, AA39G00762, AA207G00010, AA30G00061, AA29G00004, AA44G00277, AA44G00326, AA61G00503, AA14G00092, AA53G01209,
AA4G00047, AA87G00277, AA31G00191, AA123G00105, AA46G00018, AA10G00197, AA11G00054, AA106G00003, AA53G01312, AA1359G00002, AA207G00009, AA19G00185, AA26G00772, AA21G00468, AA26G00640, AA61G00118, AA31G00031, AA75G00038, AA26G00574, AA53G00504, AA87G00302, AA102G00016, AA60G00076, AA224G00005, AA90G00067,
AA10G00429, AA4G00282, AA4G00284, AA25G00130, AA37G00095, AA87G00102, AA546G00003, AA271G00002, AA6G00017, AA29G00028, AA32G00756, AA32G00946, AA8G00218, AA12G00027, AA4G00204, AA56G00017, AA53G01044, AA29G00007, AA96G00001, AA53G01001, AA44G00045, AA26G00119, AA39G00147, AA26G00040, AA19G00316,
AA22G00010, AA35G00040, AA65G00203, AA44G00012, AA57G00357, AA123G00082, AA87G00117, AA65G00149, AA11G00088, AA65G00168, AA53G01111, AA37G00110, AA15G00001, AA96G00075, AA96G00073, AA23G00046, AA4G00229, AA44G00295, AA15G00086, AA32G00394, AA12G00224, AA37G00041, AA22G00056, AA41G00052, AA10G00286,
AA55G00070, AA5G00030, AA46G00105, AA39G00323, AA198G00007, AA18G00180, AA32G00092, AA19G00072, AA3G00233, AA15G00187, AA102G00321, AA57G00490, AA53G01365, AA92G00001, AA230G00002, AA6G00132, AA1026G00001, AA32G01085, AA18G00231, AA26G00452, AA39G00684, AA19G00127, AA386G00002, AA40G00316, AA56G00027,
AA40G00366, AA104G00004, AA26G00065, AA26G00711, AA15G00303, AA39G00355, AA139G00003, AA11G00071, AA10G00365, AA19G00168, AA53G00876, AA25G00036, AA31G00577, AA81G00060, AA93G00119, AA39G00725, AA43G00106, AA563G00001, AA32G00970, AA4G00248, AA21G00060, AA79G00026, AA81G00022, AA18G00014, AA53G00619,
AA53G01357, AA3G00221, AA32G00320, AA135G00007, AA45G00026, AA19G00119, AA160G00005, AA46G00097, AA31G00430, AA53G00323, AA102G00243, AA47G00029, AA3G00220, AA5G00278, AA21G00102, AA44G00051, AA32G01001, AA9G00100, AA44G00073, AA12G00199, AA53G00500, AA75G00024, AA40G00675, AA44G00643, AA61G00563,
AA31G00159, AA4G00079, AA37G00165, AA31G00519, AA31G00747, AA87G00391, AA32G00246, AA33G00283, AA30G00112, AA53G00843, AA32G00576, AA60G00104, AA26G00764, AA29G00262, AA102G00310, AA31G00882, AA969G00001, AA2G00058, AA31G00108, AA26G00191, AA53G00878, AA54G00224, AA228G00015, AA105G00032, AA10G00391,
AA32G00412, AA17G00127, AA26G00645, AA9G00128, AA26G00570, AA23G00099, AA53G00525, AA53G00632, AA63G00016, AA57G00183, AA39G00203, AA30G00082, AA35G00068, AA2G00222, AA12G00050, AA32G00658, AA33G00059, AA39G00066, AA12G00083, AA3G00317, AA40G00484, AA36G00057, AA52G00024, AA5G00004, AA621G00001,
AA39G00087, AA31G00251, AA10G00361, AA39G00814, AA32G00160, AA6G00135, AA77G00014, AA11G00016, AA19G00125, AA39G00112, AA18G00022, AA198G00009, AA106G00008, AA26G00156, AA57G00175, AA113G00011, AA244G00008, AA124G00022, AA33G00231, AA53G00701, AA2G00105, AA9G00129, AA53G00324, AA60G00041, AA26G00395,
AA5G00090, AA31G00150, AA10G00485, AA53G01240, AA46G00185, AA304G00006, AA1G00123, AA53G00678, AA39G00247, AA21G00402, AA23G00071, AA21G00104, AA21G00462, AA54G00141, AA31G00308, AA12G00216, AA21G00560, AA3G00210, AA61G00605, AA123G00005, AA44G00096, AA53G01055, AA96G00117, AA38G00034, AA102G00284,
AA114G00015, AA15G00272, AA67G00026, AA18G00127, AA44G00702, AA54G00192, AA29G00170, AA29G00172, AA97G00029, AA19G00129, AA18G00032, AA53G00448, AA102G00006, AA6G00011, AA33G00344, AA61G00648, AA12G00170, AA26G00073, AA53G01043, AA29G00068, AA74G00003, AA14G00060, AA33G00074, AA796G00001, AA10G00169,
AA7G00125, AA26G00248, AA19G00001, AA57G00162, AA3G00184, AA65G00359, AA61G00122, AA4G00058, AA74G00001, AA53G01025, AA114G00008, AA44G00626, AA8G00325, AA43G00034, AA254G00006, AA2G00104, AA32G00939, AA886G00002, AA1G00093, AA87G00066, AA99G00007, AA371G00006, AA61G00262, AA9G00119, AA26G00428,
AA32G00323, AA43G00007, AA6G00112, AA29G00111, AA538G00002, AA123G00068, AA31G00023, AA31G00622, AA9G00003, AA19G00051, AA32G00193, AA10G00181, AA32G00785, AA25G00040, AA31G00873, AA53G00808, AA54G00087, AA32G00400, AA2G00057, AA27G00191, AA93G00147, AA65G00174, AA26G00313, AA4G00159, AA36G00063,
AA26G00138, AA31G00431, AA31G00748, AA105G00020, AA61G00362, AA9G00138, AA9G00155, AA25G00074, AA32G00126, AA39G00365, AA18G00179, AA53G00904, AA4G00174, AA44G00572, AA32G00506, AA53G01353, AA44G00591, AA8G00073, AA15G00173, AA507G00001, AA32G00974, AA65G00179, AA118G00023, AA32G01109, AA33G00044,
AA10G00050, AA27G00071, AA27G00051, AA53G01262, AA56G00039, AA26G00094, AA32G00930, AA41G00042, AA8G00237, AA87G00041, AA33G00300, AA29G00248, AA61G00195, AA40G00648, AA32G01023, AA32G00631, AA32G00378, AA31G00040, AA427G00004, AA40G00588, AA57G00351, AA7G00092, AA30G00141, AA6G00285, AA67G00038,
AA26G00448, AA2G00179, AA65G00088, AA273G00002, AA2G00062, AA44G00444, AA65G00361, AA57G00139, AA21G00030, AA35G00032, AA4G00256, AA110G00003, AA32G00711, AA9G00072, AA96G00118, AA21G00476, AA39G00344, AA2G00244, AA31G00016, AA47G00021, AA40G00455, AA19G00045, AA57G00178, AA31G00593, AA6G00344,
AA47G00030, AA26G00625, AA715G00001, AA549G00002, AA53G01177, AA44G00216, AA102G00130, AA60G00239, AA57G00180, AA57G00406, AA56G00020, AA22G00017, AA39G00334, AA102G00152, AA26G00778, AA26G00774, AA616G00001, AA215G00006, AA60G00087, AA26G00403, AA64G00008, AA32G00343, AA53G00898, AA53G00890, AA34G00005,
AA53G01062, AA51G00028, AA41G00032, AA29G00152, AA32G00224, AA39G00601, AA44G00351, AA290G00005, AA57G00204, AA65G00038, AA4G00113, AA79G00033, AA102G00219, AA5G00230, AA53G01377, AA12G00088, AA102G00268, AA34G00014, AA87G00258, AA39G00072, AA96G00020, AA6G00175, AA19G00169, AA54G00273, AA65G00177,
AA19G00429, AA44G00221, AA53G00944, AA4G00046, AA87G00303, AA53G01307, AA29G00171, AA61G00640, AA18G00051, AA1225G00001, AA96G00031, AA12G00159, AA93G00124, AA15G00312, AA55G00017, AA8G00247, AA53G01194, AA31G00491, AA93G00035, AA46G00156, AA61G00643, AA46G00072, AA57G00456, AA61G00572, AA84G00011,
AA27G00011, AA56G00040, AA593G00002, AA32G00006, AA13G00072, AA10G00440, AA31G00244, AA21G00166, AA87G00270, AA53G01315, AA6G00291, AA12G00068, AA204G00005, AA32G00901, AA39G00239, AA26G00628, AA5G00060, AA65G00089, AA244G00001, AA26G00010, AA53G01381, AA26G00165, AA2G00103, AA33G00292, AA40G00059,
AA3G00241, AA47G00016, AA131G00039, AA79G00021, AA61G00158, AA39G00399, AA40G00139, AA57G00058, AA17G00057, AA75G00007, AA87G00376, AA29G00060, AA79G00041, AA53G00784, AA2G00098, AA53G00006, AA31G00314, AA15G00100, AA2G00152, AA39G00389, AA20G00023, AA287G00004, AA251G00007, AA103G00003, AA31G00025,
AA8G00043, AA18G00175, AA30G00355, AA53G01021, AA52G00049, AA63G00023, AA11G00087, AA30G00219, AA53G00551, AA487G00004, AA65G00355, AA101G00008, AA32G00382, AA32G00300, AA99G00006, AA1015G00001, AA54G00138, AA19G00477, AA139G00001, AA26G00142, AA61G00450, AA55G00048, AA32G00398, AA10G00153, AA43G00012,
AA39G00476, AA4G00189, AA19G00328, AA19G00460, AA24G00024, AA10G00295, AA53G00020, AA10G00271, AA32G01097, AA32G00079, AA16G00078, AA7G00112, AA44G00705, AA39G00006, AA44G00428, AA54G00045, AA44G00594, AA6G00277, AA27G00183, AA28G00007, AA32G00208, AA5G00033, AA65G00274, AA152G00001, AA53G00432,
AA39G00543, AA44G00459, AA9G00130, AA540G00001, AA87G00153, AA4G00320, AA52G00030, AA63G00058, AA31G00385, AA8G00330, AA60G00207, AA93G00089, AA31G00695, AA32G00237, AA32G00654, AA40G00104, AA10G00385, AA26G00643, AA21G00424, AA54G00189, AA57G00220, AA53G01405, AA43G00112, AA21G00238, AA40G00500,
AA8G00234, AA32G00957, AA39G00510, AA7G00114, AA40G00276, AA29G00227, AA30G00084, AA140G00003, AA53G00505, AA99G00012, AA37G00166, AA13G00028, AA53G00382, AA40G00106, AA21G00027, AA87G00136, AA6G00317, AA93G00040, AA57G00007, AA571G00002, AA19G00023, AA11G00048, AA35G00047, AA31G00796, AA56G00041,
AA33G00263, AA44G00442, AA11G00078, AA53G01343, AA32G00583, AA12G00084, AA86G00010, AA15G00020, AA31G00395, AA16G00019, AA2G00181, AA53G00364, AA26G00746, AA29G00133, AA102G00028, AA54G00032, AA32G00919, AA31G00461, AA57G00272, AA29G00097, AA11G00089, AA26G00792, AA6G00163, AA6G00099, AA90G00021,
AA53G00274, AA119G00018, AA3G00093, AA65G00275, AA87G00272, AA22G00081, AA14G00068, AA53G00338, AA39G00196, AA102G00255, AA61G00317, AA37G00133, AA10G00287, AA27G00017, AA57G00066, AA10G00027, AA61G00009, AA38G00011, AA53G00764, AA8G00287, AA44G00434, AA31G00810, AA67G00030, AA44G00288, AA30G00159,
AA32G01077, AA1G00115, AA46G00132, AA16G00114, AA7G00076, AA30G00357, AA12G00043, AA30G00163, AA27G00070, AA234G00002, AA1G00121, AA22G00048, AA118G00065, AA53G00205, AA44G00097, AA65G00288, AA6G00184, AA8G00050, AA335G00001, AA2G00149, AA115G00011, AA7G00083, AA31G00543, AA40G00331, AA44G00525,
AA61G00649, AA57G00424, AA29G00194, AA32G00907, AA54G00161, AA19G00128, AA30G00049, AA27G00037, AA38G00067, AA87G00378, AA39G00583, AA53G00246, AA102G00325, AA44G00041, AA4G00157, AA22G00069, AA93G00217, AA39G00479, AA17G00120, AA29G00316, AA26G00291, AA29G00202, AA40G00219, AA44G00099, AA32G00479,
AA53G00872, AA144G00011, AA44G00009, AA26G00447, AA15G00059, AA6G00158, AA76G00020, AA30G00320, AA5G00035, AA26G00198, AA27G00186, AA10G00040, AA79G00002, AA39G00297, AA31G00450, AA65G00173, AA158G00001, AA40G00142, AA33G00269, AA53G00056, AA4G00203, AA39G00616, AA19G00205, AA12G00178, AA9G00078,
AA40G00201, AA622G00003, AA50G00015, AA26G00768, AA26G00475, AA61G00166, AA123G00139, AA3G00244, AA39G00350, AA12G00089, AA32G00239, AA3G00222, AA21G00123, AA53G01137, AA74G00013, AA23G00036, AA42G00054, AA29G00029, AA10G00417, AA32G00431, AA844G00001, AA30G00291, AA57G00080, AA3G00250, AA89G00019,
AA12G00168, AA131G00052, AA19G00224, AA3G00118, AA81G00031, AA61G00109, AA27G00012, AA59G00025, AA62G00081, AA60G00112, AA112G00006, AA21G00293, AA26G00316, AA65G00093, AA15G00308, AA32G00197, AA61G00318, AA21G00452, AA18G00048, AA31G00707, AA25G00102, AA24G00049, AA17G00061, AA31G00261, AA44G00301,
AA53G01236, AA53G00643, AA30G00323, AA119G00015, AA131G00072, AA65G00214, AA3G00038, AA87G00141, AA84G00016, AA16G00023, AA483G00001, AA96G00120, AA87G00310, AA44G00498, AA31G00086, AA22G00076, AA53G00648, AA10G00461, AA22G00070, AA61G00130, AA87G00377, AA53G00503, AA61G00501, AA78G00033, AA26G00429,
AA39G00793, AA39G00544, AA4G00222, AA63G00036, AA12G00181, AA40G00672, AA142G00001, AA7G00101, AA53G01195, AA30G00036, AA127G00015, AA25G00059, AA33G00119, AA21G00028, AA3G00017, AA3G00206, AA50G00050, AA32G00413, AA334G00001, AA60G00281, AA21G00351, AA57G00388, AA356G00001, AA3G00134, AA40G00174,
AA53G00200, AA367G00001, AA31G00309, AA2134G00001, AA9G00020, AA61G00323, AA21G00029, AA53G00877, AA459G00009, AA56G00047, AA40G00399, AA46G00098, AA5G00152, AA10G00105, AA61G00226, AA33G00045, AA3G00204, AA57G00300, AA3G00212, AA56G00014, AA742G00002, AA15G00064, AA19G00026, AA33G00111, AA10G00187,
AA18G00130, AA317G00001, AA93G00157, AA46G00053, AA144G00006, AA228G00023, AA32G00459, AA12G00221, AA198G00030, AA21G00111, AA18G00113, AA37G00136, AA9G00127, AA2G00069, AA49G00032, AA232G00005, AA27G00215, AA60G00180, AA19G00357, AA1173G00003, AA228G00016, AA26G00423, AA33G00319, AA44G00590, AA279G00006,
AA21G00572, AA32G00392, AA43G00083, AA101G00007, AA171G00003, AA18G00234, AA85G00018, AA144G00008, AA26G00286, AA33G00203, AA8G00010, AA53G00662, AA42G00030, AA44G00290, AA53G00595, AA65G00062, AA15G00097, AA25G00017, AA93G00166, AA43G00037, AA61G00664, AA1G00159, AA40G00581, AA210G00003, AA10G00172,
AA47G00010, AA3G00205, AA154G00007, AA3G00082, AA30G00021, AA39G00680, AA4G00142, AA34G00008, AA19G00402, AA44G00604, AA96G00126, AA60G00248, AA29G00098, AA8G00085, AA40G00223, AA39G00802, AA93G00030, AA53G00232, AA118G00069, AA15G00025, AA93G00094, AA24G00072, AA10G00344, AA39G00498, AA6G00220,
AA69G00015, AA208G00008, AA30G00319, AA2G00160, AA320G00005, AA53G01415, AA60G00224, AA156G00005, AA44G00437, AA26G00592, AA10G00493, AA61G00154, AA53G00892, AA21G00124, AA5G00086, AA26G00612, AA46G00076, AA53G01256, AA6G00122, AA123G00124, AA26G00781, AA39G00041, AA2G00097, AA53G00314, AA31G00426,
AA31G00283, AA2248G00001, AA198G00032, AA19G00203, AA31G00208, AA186G00003, AA25G00026, AA31G00870, AA5G00071, AA321G00001, AA32G00952, AA26G00211, AA53G00240, AA53G00254, AA3165G00003, AA100G00001, AA208G00004, AA26G00306, AA8G00307, AA53G00236, AA26G00758, AA93G00138, AA10G00229, AA16G00036, AA273G00001,
AA44G00670, AA31G00330, AA44G00053, AA33G00265, AA6G00313, AA60G00152, AA39G00219, AA38G00085, AA53G00889, AA53G00313, AA33G00233, AA53G00024, AA61G00293, AA20G00038, AA15G00072, AA39G00184, AA10G00436, AA10G00116, AA40G00450, AA57G00030, AA57G00409, AA12G00080, AA57G00361, AA46G00032, AA53G00003,
AA53G00328, AA22G00089, AA19G00231, AA53G01259, AA5G00167, AA37G00104, AA858G00005, AA19G00277, AA1172G00001, AA31G00361, AA1147G00001, AA207G00003, AA40G00521, AA40G00517, AA260G00006, AA53G00854, AA90G00066, AA75G00029, AA44G00094, AA75G00048, AA44G00456, AA32G00231, AA119G00014, AA577G00001, AA39G00119,
AA3G00112, AA32G00112, AA102G00253, AA30G00144, AA32G00564, AA53G00550, AA12G00130, AA123G00133, AA65G00142, AA3G00169, AA102G00246, AA1139G00003, AA6G00172, AA21G00231, AA17G00023, AA76G00023, AA65G00103, AA22G00004, AA230G00004, AA96G00072, AA29G00005, AA54G00421, AA26G00103, AA19G00166, AA61G00342,
AA2G00120, AA44G00642, AA21G00112, AA102G00313, AA540G00004, AA93G00223, AA4G00056, AA4G00050, AA427G00001, AA30G00034, AA44G00606, AA32G00098, AA15G00078, AA53G00995, AA4G00168, AA31G00440, AA6G00089, AA8G00028, AA53G01102, AA61G00212, AA44G00250, AA5G00261, AA109G00018, AA54G00262, AA17G00003,
AA53G00740, AA65G00178, AA53G00497, AA57G00135, AA53G01320, AA26G00424, AA261G00001, AA655G00001, AA18G00095, AA87G00037, AA44G00676, AA2G00138, AA29G00165, AA19G00080, AA61G00288, AA53G01176, AA118G00046, AA19G00052, AA2G00167, AA53G00586, AA20G00093, AA6G00250, AA6G00224, AA5G00144, AA556G00001,
AA39G00456, AA10G00016, AA61G00340, AA18G00155, AA31G00105, AA10G00289, AA57G00034, AA43G00080, AA33G00157, AA29G00266, AA31G00124, AA31G00725, AA102G00340, AA462G00002, AA60G00005, AA21G00222, AA53G00001, AA53G00838, AA31G00376, AA26G00829, AA44G00513, AA6G00269, AA21G00445, AA40G00250, AA10G00078,
AA5G00091, AA52G00038, AA37G00111, AA44G00614, AA33G00301, AA4G00270, AA39G00454, AA53G00218, AA31G00474, AA26G00143, AA32G01221, AA154G00013, AA57G00106, AA9G00139, AA198G00034, AA32G00673, AA19G00438, AA89G00056, AA84G00018, AA16G00077, AA29G00015, AA102G00165, AA90G00058, AA33G00098, AA54G00213,
AA10G00469, AA75G00037, AA19G00176, AA53G01149, AA18G00013, AA53G01314, AA5G00146, AA18G00138, AA32G00607, AA21G00297, AA10G00173, AA54G00400, AA102G00221, AA31G00414, AA39G00352, AA4G00310, AA509G00003, AA60G00111, AA43G00101, AA59G00007, AA87G00289, AA53G01080, AA32G00755, AA44G00544, AA383G00001,
AA53G00692, AA18G00071, AA39G00663, AA18G00016, AA26G00109, AA7G00014, AA3G00106, AA60G00091, AA29G00169, AA20G00002, AA53G00696, AA102G00272, AA93G00047, AA31G00073, AA39G00560, AA6G00101, AA30G00111, AA26G00675, AA31G00152, AA64G00024, AA37G00040, AA106G00016, AA33G00106, AA9G00126, AA32G00659,
AA13G00108, AA15G00089, AA31G00241, AA44G00484, AA26G00443, AA44G00284, AA30G00327, AA18G00119, AA19G00190, AA207G00004, AA65G00180, AA39G00721, AA31G00254, AA2G00016, AA38G00050, AA21G00332, AA1611G00001, AA57G00400, AA40G00088, AA33G00238, AA26G00226, AA18G00076, AA8G00117, AA19G00053, AA53G00582,
AA32G00532, AA32G01149, AA40G00251, AA663G00004, AA21G00333, AA15G00062, AA3G00328, AA33G00321, AA6G00164, AA57G00436, AA61G00473, AA38G00059, AA121G00003, AA26G00197, AA65G00133, AA32G00159, AA61G00579, AA81G00062, AA31G00812, AA44G00584, AA93G00034, AA23G00087, AA1G00043, AA53G01232, AA8G00223,
AA403G00001, AA33G00326, AA11G00107, AA19G00036, AA87G00132, AA1098G00001, AA61G00432, AA6G00100, AA53G01382, AA19G00095, AA148G00007, AA19G00183, AA40G00156, AA79G00003, AA283G00008, AA53G00798, AA5G00233

Regulon: AA53G01286 targets
